Lipid IV(A) biosynthesis in Lautropia dentalis

Class: Glycolipid biosynthesis. Proteins placed by automatic annotation (unreviewed entries).

Sub-pathway: lipid IV(A) from (3R)-3-hydroxytetradecanoyl-[acyl-carrier-protein] and UDP-N-acetyl-alpha-D-glucosamine
Step 1 of 6: acyl-[acyl-carrier-protein]--UDP-N-acetylglucosamine O-acyltransferase (EC 2.3.1.129). Genes: lpxA (EHV23_04585, A0A426FRY9)
  a (3R)-hydroxyacyl-[ACP] + UDP-N-acetyl-alpha-D-glucosamine = a UDP-3-O-[(3R)-3-hydroxyacyl]-N-acetyl-alpha-D-glucosamine + holo-[ACP] [RHEA:67812]
Step 2 of 6: UDP-3-O-acyl-N-acetylglucosamine deacetylase (EC 3.5.1.108). Genes: lpxC (EHV23_08300, A0A426FLM6)
  a UDP-3-O-[(3R)-3-hydroxyacyl]-N-acetyl-alpha-D-glucosamine + H2O = a UDP-3-O-[(3R)-3-hydroxyacyl]-alpha-D-glucosamine + acetate [RHEA:67816]
Step 4 of 6: UDP-2,3-diacylglucosamine diphosphatase (EC 3.6.1.54). Genes: lpxH (EHV23_06700, A0A3R8MZ56)
  UDP-2-N,3-O-bis[(3R)-3-hydroxytetradecanoyl]-alpha-D-glucosamine + H2O = 2-N,3-O-bis[(3R)-3-hydroxytetradecanoyl]-alpha-D-glucosaminyl 1-phosphate + UMP + 2 H(+) [RHEA:25213]
Step 6 of 6: tetraacyldisaccharide 4'-kinase (EC 2.7.1.130). Genes: lpxK (EHV23_02915, A0A426FRA5)
  a lipid A disaccharide + ATP = a lipid IVA + ADP + H(+) [RHEA:67840]
